Organism: Sequoiadendron giganteum
Source: MapMan bin assignment (PLAZA 5.0)

Genes assigned to this bin (2):
- SEGI_36019
- SEGI_32422

MapMan bin: Cell cycle organisation > organelle division > plastid division > FtsZ ring placement > assembly regulator (ARC6)
Identifier: 13.6.1.2.5
Parent bin: Cell cycle organisation > organelle division > plastid division > FtsZ ring placement
